Novobiocin biosynthesis - Mycetocola spongiae
KEGG pathway mspo00401
Organism: Mycetocola spongiae (Prokaryotes > Bacteria > Actinomycetota > Mycetocola)
Projected from a reference pathway through KEGG orthologs, so not all of it need apply to this organism.
Class: Metabolism > Biosynthesis of other secondary metabolites

Reactions
- L-Tyrosine <=> 3-(4-Hydroxyphenyl)pyruvate. L-Tyrosine + 2-Oxoglutarate <=> 3-(4-Hydroxyphenyl)pyruvate + L-Glutamate (R00734, EC 2.6.1.1, 2.6.1.9). Catalysed by aspartate aminotransferase: KXZ72_07720; histidinol-phosphate aminotransferase: KXZ72_04660, KXZ72_09930.
- Prephenate => 3-(4-Hydroxyphenyl)pyruvate. Prephenate + NAD+ <=> 3-(4-Hydroxyphenyl)pyruvate + CO2 + NADH + H+ (R01728, EC 1.3.1.12). Catalysed by prephenate dehydrogenase: KXZ72_05950.
